EMBL GEMs Beutenbergia cavernae DSM 12333: TCA cycle
Organism: Beutenbergia cavernae DSM 12333
3 reactions and 5 genes.
The model file names no subsystems; reactions are grouped by the subsystem or pathway that their identifiers have in BiGG, VMH, KEGG or MetaCyc, so a group may be only a fragment of its pathway.

reaction | equation | compartment | EC | gene rule | PMID
Pyruvate carboxylase | ATP + Bicarbonate + Pyruvate => ADP + H+ + Oxaloacetate + Phosphate | cytosol | 6.4.1.1 | WP_083770003.1 | -
Pyruvate dehydrogenase (dihydrolipoamide dehydrogenase) reversible | NAD+ + Dihydrolipoamide => H+ + NADH + Lipoamide | cytosol | 1.8.1.4 | WP_012725550.1 or WP_015881586.1 or (WP_015883417.1 and WP_015884041.1) | -
Oxoglutarate dehydrogenase (lipoamide) | 2-Oxoglutarate + H+ + Lipoamide <=> CO2 + S Succinyldihydrolipoamide | cytosol | 1.2.4.2 | - | -